Aradu.G0I33 targets
Arachis duranensis, PlantRegMap

Method: promoter motif matches that lie in conserved elements or pass the FunTFBS conservation filter

Targets with a functional binding site (FunTFBS) (9):
Aradu.QG3CJ, Aradu.G5XCD, Aradu.767UQ, Aradu.S68YF, Aradu.V39AV, Aradu.S14WF, Aradu.Q4FCW, Aradu.Z2BSL, Aradu.GKF95

Targets with a motif in a conserved element (67):
Aradu.0DW7B, Aradu.DPC97, Aradu.T8B3G, Aradu.30K9R, Aradu.ZZ3IQ, Aradu.EH1SG, Aradu.G2CEN, Aradu.XCN48, Aradu.15HA9, Aradu.GY08R, Aradu.0FM5Q, Aradu.1NF8G, Aradu.VNB3V, Aradu.MIZ18, Aradu.LSL5X, Aradu.WB7Y4, Aradu.S7P2G, Aradu.7D57J, Aradu.E7MGX, Aradu.F5ANV, Aradu.B26BB, Aradu.BSF4U, Aradu.5JP0R, Aradu.HYX3S, Aradu.B1N85,
Aradu.V45IY, Aradu.C96YL, Aradu.G6ZH0, Aradu.XJL2A, Aradu.2JA77, Aradu.QUX8C, Aradu.V5FRM, Aradu.2Z73U, Aradu.1J25G, Aradu.KI23V, Aradu.A1GM4, Aradu.0MS0A, Aradu.55RDX, Aradu.Z1RJ8, Aradu.L6H32, Aradu.58ZND, Aradu.ME4MM, Aradu.KD1SG, Aradu.3RP7R, Aradu.5ZT49, Aradu.1Q6A5, Aradu.C4MV9, Aradu.RA9YT, Aradu.T3ZAX, Aradu.9A1MD,
Aradu.8G1HB, Aradu.C4STJ, Aradu.1P5GD, Aradu.DPF1F, Aradu.E5SUC, Aradu.DMZ1C, Aradu.9435V, Aradu.RP4G4, Aradu.HM5XS, Aradu.PG3PH, Aradu.LW4Q3, Aradu.576NJ, Aradu.25FFG, Aradu.NBQ9A, Aradu.R71CC, Aradu.GN6RI, Aradu.I4MAR
